Organism: Ostreococcus lucimarinus
Source: MapMan bin assignment (Mercator4 X4, Ensembl Plants 39)

Component (1):
OSTLU_94294

Tim8 component (1):
OSTLU_42709

Tim9 component (1):
OSTLU_13482

Tim10 component (1):
- OSTLU_33906 (MPT family transporter: inner membrane translocase (import) Tim10)

Tim13 component (1):
- OSTLU_39800 (MPT family transporter: inner membrane translocase (import) Tim13)

MapMan bin: Protein translocation > mitochondrion > inner mitochondrion membrane TIM22 insertion system
Identifier: 23.2.4
Parent bin: Protein translocation > mitochondrion
Child terms with annotated genes: Protein translocation > mitochondrion > inner mitochondrion membrane TIM22 insertion system > Tim22 component (1); Protein translocation > mitochondrion > inner mitochondrion membrane TIM22 insertion system > Tim8 component (1); Protein translocation > mitochondrion > inner mitochondrion membrane TIM22 insertion system > Tim9 component (1); Protein translocation > mitochondrion > inner mitochondrion membrane TIM22 insertion system > Tim10 component (1); Protein translocation > mitochondrion > inner mitochondrion membrane TIM22 insertion system > Tim13 component (1)
